Ether lipid metabolism - Pseudomonas brassicacearum subsp. brassicacearum NFM421
KEGG pathway pba00565
Organism: Pseudomonas brassicacearum subsp. brassicacearum NFM421 (Prokaryotes > Bacteria > other Gammaproteobacteria > Pseudomonas)
The steps and any description are KEGG's general ones. This genome's genes are matched to them by orthology.
Class: Metabolism > Lipid metabolism

Reactions
  1-(1-Alkenyl)-sn-glycero-3-phosphocholine => sn-Glycero-3-phosphocholine. 1-(1-Alkenyl)-sn-glycero-3-phosphocholine + H2O <=> Aldehyde + sn-Glycero-3-phosphocholine (R02745, EC 3.3.2.2). Catalysed by alkenylglycerophosphocholine hydrolase: Conserved hypothetical protein (PSEBR_a983).
  sn-Glycero-3-phosphoethanolamine => 1-(1-Alkenyl)-sn-glycero-3-phosphoethanolamine. 1-(1-Alkenyl)-sn-glycero-3-phosphoethanolamine + H2O <=> Aldehyde + sn-Glycero-3-phosphoethanolamine (R03415, EC 3.3.2.2). Catalysed by alkenylglycerophosphocholine hydrolase: Conserved hypothetical protein.
